L-kynurenine degradation in Trypanosoma rangeli SC58

Class: Amino-acid degradation. Proteins placed by automatic annotation (unreviewed entries).

Sub-pathway: L-alanine and anthranilate from L-kynurenine
Step 1 of 1: kynureninase (EC 3.7.1.3). Genes: KYNU (TRSC58_03736, A0A061J0X6)
  3-hydroxy-L-kynurenine + H2O = 3-hydroxyanthranilate + L-alanine + H(+) [RHEA:25143]
  L-kynurenine + H2O = anthranilate + L-alanine + H(+) [RHEA:16813]
